MDH2: predicted functional interactions
Reactome functional interaction network. Organism: Homo sapiens.

- MDH2 has a predicted functional interaction (classifier score) with ACO2 (0.91), ATP5F1B (0.91), ATP5F1D (0.91), CS (0.99), DLAT (0.96), FH (0.97), GOT2 (0.96), IDH1 (0.96), IDH3A (0.98), IDH3B (0.88), LDHAL6A (0.89), MDH1 (0.92), NDUFA5 (0.91), NDUFA7 (0.91), NDUFA9 (0.91), NDUFAB1 (0.95), NDUFS1 (0.91), NDUFS2 (0.89), NDUFS3 (0.93), NDUFS6 (0.91), NDUFS7 (0.93), NDUFS8 (0.92), OGDH (0.92), OGDHL (0.89), PC (0.93), PDHA1 (0.90), PDHB (0.94), SDHA (0.96), SDHB (0.96), VCP (0.94).